L-histidine degradation into L-glutamate in Arthrobacter pityocampae

Class: Amino-acid degradation. Proteins placed by automatic annotation (unreviewed entries).

Sub-pathway: N-formimidoyl-L-glutamate from L-histidine
Step 1 of 3: histidine ammonia-lyase (EC 4.3.1.3). Genes: hutH (C4K88_07340, A0A2S5IY47)
  L-histidine = trans-urocanate + NH4(+) [RHEA:21232]
Step 2 of 3: urocanate hydratase (EC 4.2.1.49). Genes: hutU (C4K88_07330, A0A2S5IY24)
  4-imidazolone-5-propanoate = trans-urocanate + H2O [RHEA:13101]
Step 3 of 3: imidazolonepropionase (EC 3.5.2.7). Genes: hutI (C4K88_07315, A0A2S5IY74)
  4-imidazolone-5-propanoate + H2O = N-formimidoyl-L-glutamate [RHEA:23660]
